Butanoate metabolism - Cheilinus undulatus (humphead wrasse)
KEGG pathway cud00650
Organism: Cheilinus undulatus (humphead wrasse) (Eukaryotes > Animals > Fishes > other Teleostei)
Genes are placed on KEGG's reference pathway by orthology. The organism may not use every step.
Class: Metabolism > Carbohydrate metabolism

GABA (gamma-Aminobutyrate) shunt (module M00027, complete in this genome):
(1) L-Glutamate => 4-Aminobutanoate. L-Glutamate <=> 4-Aminobutanoate + CO2 (R00261, EC 4.1.1.15). Catalysed by glutamate decarboxylase: 121519843, 121519991, gad2 (121527274), 121523071.
(2) 4-Aminobutanoate <=> Succinate semialdehyde. 4-Aminobutanoate + 2-Oxoglutarate <=> Succinate semialdehyde + L-Glutamate (R01648, EC 2.6.1.19). Catalysed by 4-aminobutyrate aminotransferase / (S)-3-amino-2-methylpropionate transaminase: abat (121529443).
(3) Succinate semialdehyde => Succinate. Succinate semialdehyde + NAD+ + H2O <=> Succinate + NADH + H+ (R00713, EC 1.2.1.24). Catalysed by succinate-semialdehyde dehydrogenase: aldh5a1 (121513399).

Ketone body biosynthesis, acetyl-CoA => acetoacetate/3-hydroxybutyrate/acetone (module M00088, partly present):
(1) Acetyl-CoA <=> Acetoacetyl-CoA. 2 Acetyl-CoA <=> CoA + Acetoacetyl-CoA (R00238, EC 2.3.1.9). Catalysed by acetyl-CoA C-acetyltransferase: acat1 (121518304), acat2 (121521030).
(2) Acetoacetyl-CoA + Acetyl-CoA => (S)-3-Hydroxy-3-methylglutaryl-CoA. (S)-3-Hydroxy-3-methylglutaryl-CoA + CoA <=> Acetyl-CoA + H2O + Acetoacetyl-CoA (R01978, EC 2.3.3.10). Catalysed by hydroxymethylglutaryl-CoA synthase: hmgcs1 (121525546).
(3) (S)-3-Hydroxy-3-methylglutaryl-CoA => Acetoacetate + Acetyl-CoA. (S)-3-Hydroxy-3-methylglutaryl-CoA <=> Acetyl-CoA + Acetoacetate (R01360, EC 4.1.3.4). Catalysed by hydroxymethylglutaryl-CoA lyase: hmgcll1 (121510890), hmgcl (121525759).
(4) Acetoacetate <=> (R)-3-Hydroxybutanoate. (R)-3-Hydroxybutanoate + NAD+ <=> Acetoacetate + NADH + H+ (R01361, EC 1.1.1.30). Catalysed by 3-hydroxybutyrate dehydrogenase: bdh1 (121527736).
(5) From the product of step 3: Acetoacetate => Acetone. Reaction R01366. No gene is listed for this step.

Further reactions:
* Acetoacetate <=> Acetoacetyl-CoA. Succinyl-CoA + Acetoacetate <=> Succinate + Acetoacetyl-CoA (R00410, EC 2.8.3.5). Catalysed by 3-oxoacid CoA-transferase: oxct1a (121509943).
* Acetoacetate => Acetoacetyl-CoA. ATP + Acetoacetate + CoA <=> AMP + Diphosphate + Acetoacetyl-CoA (R01357, EC 6.2.1.16). Catalysed by acetoacetyl-CoA synthetase: aacs (121510388).
* Butanoyl-CoA => Crotonoyl-CoA. Butanoyl-CoA + FAD <=> FADH2 + Crotonoyl-CoA (R01175, EC 1.3.8.1). Catalysed by butyryl-CoA dehydrogenase: acads (121524672).
* Crotonoyl-CoA <=> (S)-3-Hydroxybutanoyl-CoA. (S)-3-Hydroxybutanoyl-CoA <=> Crotonoyl-CoA + H2O (R03026, EC 4.2.1.17). Catalysed by enoyl-CoA hydratase: echs1 (121511393); enoyl-CoA hydratase / 3-hydroxyacyl-CoA dehydrogenase / 3,2-trans-enoyl-CoA isomerase: ehhadh (121522181); enoyl-CoA hydratase / long-chain 3-hydroxyacyl-CoA dehydrogenase: hadhab (121526460), hadhaa (121521089).
* (S)-3-Hydroxybutanoyl-CoA <=> Acetoacetyl-CoA. (S)-3-Hydroxybutanoyl-CoA + NAD+ <=> Acetoacetyl-CoA + NADH + H+ (R01975, EC 1.1.1.35). Catalysed by 3-hydroxyacyl-CoA dehydrogenase: hadh (121507842); enoyl-CoA hydratase / 3-hydroxyacyl-CoA dehydrogenase / 3,2-trans-enoyl-CoA isomerase: ehhadh.
* 2-Oxoglutarate => 2-Hydroxyglutarate. 2-Hydroxyglutarate + FAD <=> 2-Oxoglutarate + FADH2 (R03534, EC 1.1.99.2). Catalysed by 2-hydroxyglutarate dehydrogenase: l2hgdh (121526427).

Compounds on the reference map, across all species:
Pyruvate; Acetyl-CoA; L-Glutamate; 2-Oxoglutarate; Succinate; Succinyl-CoA; Fumarate; Methanol; Butanoyl-CoA; Acetoacetate; Acetone; Succinate semialdehyde; Butanoic acid; Acetoacetyl-CoA; 4-Aminobutanoate; (S)-3-Hydroxy-3-methylglutaryl-CoA; (R)-Malate; Diacetyl; (R)-Acetoin; Crotonoyl-CoA; 4-Hydroxybutanoic acid; (R)-3-Hydroxybutanoate; (S)-3-Hydroxybutanoyl-CoA; Maleic acid; Butanal; (S)-Acetoin; Propan-2-ol; Vinylacetyl-CoA; Glutaconyl-1-CoA; Butanoylphosphate; 2-Hydroxyglutarate; (R,R)-Butane-2,3-diol; (S,S)-Butane-2,3-diol; 2-Hydroxyglutaryl-CoA; (R)-3-Hydroxybutanoyl-CoA; (R)-3-((R)-3-Hydroxybutanoyloxy)butanoate; (S)-2-Acetolactate; 1-Butanol; Poly-beta-hydroxybutyrate; 3-Butynoate; 3-Butyn-1-al; 3-Butyn-1-ol; 4-Hydroxybutyryl-CoA; Methyl acetate; meso-2,3-Butanediol; Propane; Butane

Modules complete in this genome:
* GABA (gamma-Aminobutyrate) shunt (M00027)

Related pathways:
* Glycolysis / Gluconeogenesis; Citrate cycle (TCA cycle); Alanine, aspartate and glutamate metabolism; Arginine and proline metabolism; Pyruvate metabolism; Vitamin B6 metabolism
